Organism: Physcomitrella patens

Inferred computationally, by protein orthology, from the curated rice pathway; names of forms and residue numbers follow that pathway's proteins.

Steps in order:

1. epsilon-ring hydroxylase
Equation: epsilon-carotene + O2 + hydrogen donor → epsilon,epsilon-carotene-3-diol + H2O + hydrogen acceptor
Takes place in: cytosol
Catalyst: LOC112283348
Next: step 2

2. epsilon-ring hydroxylase
Equation: epsilon,epsilon-carotene-3-diol + O2 + hydrogen donor → lactucaxanthin + H2O + hydrogen acceptor
Takes place in: cytosol
Catalyst: LOC112283348

Members (1): LOC112283348

Name of the pathway: Lactucaxanthin biosynthesis
Plant Reactome R-PPA-1119492; GO: xanthophyll biosynthetic process (GO:0016123)

Part of: Secondary metabolism